A KEGG organism pathway
Organism: Neisseria shayeganii (Prokaryotes > Bacteria > Betaproteobacteria > Neisseria)
Genes are placed on KEGG's reference pathway by orthology. The organism may not use every step.

## Reaction sequence 1
1. L-Glutamine => Carbamoyl phosphate. 2 ATP + L-Glutamine + HCO3- + H2O <=> 2 ADP + Orthophosphate + L-Glutamate + Carbamoyl phosphate (R00575, EC 6.3.5.5). Catalysed by carbamoyl-phosphate synthase large subunit: carB (H3L94_03070); carbamoyl-phosphate synthase small subunit: carA (H3L94_03795).
2. Carbamoyl phosphate => N-Carbamoyl-L-aspartate. Carbamoyl phosphate + L-Aspartate <=> Orthophosphate + N-Carbamoyl-L-aspartate (R01397, EC 2.1.3.2). Catalysed by aspartate carbamoyltransferase catalytic subunit: pyrB (H3L94_10450); aspartate carbamoyltransferase regulatory subunit: H3L94_10460.
3. N-Carbamoyl-L-aspartate <=> (S)-Dihydroorotate. (S)-Dihydroorotate + H2O <=> N-Carbamoyl-L-aspartate (R01993, EC 3.5.2.3). Catalysed by dihydroorotase: pyrC (H3L94_11585).
4. (S)-Dihydroorotate <=> Orotate. (S)-Dihydroorotate + Quinone <=> Orotate + Hydroquinone (R01868, EC 1.3.5.2). Catalysed by dihydroorotate dehydrogenase: H3L94_00390.
5. Orotate + 5-Phospho-alpha-D-ribose 1-diphosphate <=> Orotidine 5'-phosphate. Orotidine 5'-phosphate + Diphosphate <=> Orotate + 5-Phospho-alpha-D-ribose 1-diphosphate (R01870, EC 2.4.2.10). Catalysed by orotate phosphoribosyltransferase: pyrE (H3L94_01790).
6. Orotidine 5'-phosphate => UMP. Orotidine 5'-phosphate <=> UMP + CO2 (R00965, EC 4.1.1.23). Catalysed by orotidine-5'-phosphate decarboxylase: pyrF (H3L94_04825).

## Reaction sequence 2
1. UDP => dUDP. dUDP + Thioredoxin disulfide + H2O <=> Thioredoxin + UDP (R02018, EC 1.17.4.1). Catalysed by ribonucleoside-diphosphate reductase alpha chain: nrdA (H3L94_05430); ribonucleoside-diphosphate reductase beta chain: nrdB (H3L94_05445).
2. dUDP <=> dUTP. ATP + dUDP <=> ADP + dUTP (R02331, EC 2.7.4.6). Catalysed by nucleoside-diphosphate kinase: ndk (H3L94_03680).
3. dUTP => dUMP. dUTP + H2O <=> dUMP + Diphosphate (R02100, EC 3.6.1.23). Catalysed by dUTP diphosphatase: dut (H3L94_04700).
4. dUMP => dTMP. dUMP + 5,10-Methylenetetrahydrofolate <=> Dihydrofolate + dTMP (R02101, EC 2.1.1.45). Catalysed by thymidylate synthase: H3L94_10990.
5. dTMP => dTDP. ATP + dTMP <=> ADP + dTDP (R02094, EC 2.7.4.9). Catalysed by dTMP kinase: H3L94_07025.
6. dTDP <=> dTTP. ATP + dTDP <=> ADP + dTTP (R02093, EC 2.7.4.6). Catalysed by nucleoside-diphosphate kinase: ndk.

## Reaction sequence 3
1. UMP <=> UDP. ATP + UMP <=> ADP + UDP (R00158, EC 2.7.4.22). Catalysed by uridylate kinase: H3L94_00840.
2. UDP <=> UTP. ATP + UDP <=> ADP + UTP (R00156, EC 2.7.4.6). Catalysed by nucleoside-diphosphate kinase: ndk.
3. UTP => CTP. ATP + UTP + Ammonia <=> ADP + Orthophosphate + CTP (R00571, EC 6.3.4.2). Catalysed by CTP synthase: H3L94_05560. Alternatively: ATP + UTP + L-Glutamine + H2O <=> ADP + Orthophosphate + CTP + L-Glutamate (R00573, EC 6.3.4.2). Catalysed by CTP synthase: H3L94_05560.
4. CTP <=> CDP. ATP + CDP <=> ADP + CTP (R00570, EC 2.7.4.6). Catalysed by nucleoside-diphosphate kinase: ndk.

## Reaction sequence 4
1. ADP => dADP. dADP + Thioredoxin disulfide + H2O <=> Thioredoxin + ADP (R02017, EC 1.17.4.1). Catalysed by ribonucleoside-diphosphate reductase alpha chain: nrdA; ribonucleoside-diphosphate reductase beta chain: nrdB.
2. dADP => dATP. ATP + dADP <=> ADP + dATP (R01137, EC 2.7.4.6). Catalysed by nucleoside-diphosphate kinase: ndk.
3. New starting compound: GDP => dGDP. dGDP + Thioredoxin disulfide + H2O <=> GDP + Thioredoxin (R02019, EC 1.17.4.1). Catalysed by ribonucleoside-diphosphate reductase alpha chain: nrdA; ribonucleoside-diphosphate reductase beta chain: nrdB.
4. dGDP => dGTP. ATP + dGDP <=> ADP + dGTP (R01857, EC 2.7.4.6). Catalysed by nucleoside-diphosphate kinase: ndk.
5. New starting compound: CDP => dCDP. dCDP + Thioredoxin disulfide + H2O <=> Thioredoxin + CDP (R02024, EC 1.17.4.1). Catalysed by ribonucleoside-diphosphate reductase alpha chain: nrdA; ribonucleoside-diphosphate reductase beta chain: nrdB.
6. dCDP <=> dCTP. ATP + dCDP <=> ADP + dCTP (R02326, EC 2.7.4.6). Catalysed by nucleoside-diphosphate kinase: ndk.
7. New starting compound: UDP => dUDP. Reaction R02018 (nrdA, nrdB), as in step 1 of reaction sequence 2.
8. dUDP <=> dUTP. Reaction R02331 (ndk), as in step 2 of reaction sequence 2.

## Further reactions
3-Oxopropanoate => 3-Hydroxypropanoate. 3-Hydroxypropanoate + NADP+ <=> 3-Oxopropanoate + NADPH + H+ (R09289, EC 1.1.1.-). Catalysed by 3-hydroxy acid dehydrogenase / malonic semialdehyde reductase: H3L94_03990.
Uracil => UMP. UMP + Diphosphate <=> Uracil + 5-Phospho-alpha-D-ribose 1-diphosphate (R00966, EC 2.4.2.9). Catalysed by uracil phosphoribosyltransferase: upp (H3L94_10155).
UMP => Uridine. UMP + H2O <=> Uridine + Orthophosphate (R00963, EC 3.1.3.5). Catalysed by 5'/3'-nucleotidase: surE (H3L94_00380).
dUMP => dUDP. ATP + dUMP <=> ADP + dUDP (R02098, EC 2.7.4.9). Catalysed by dTMP kinase: H3L94_07025.
dUMP => Deoxyuridine. dUMP + H2O <=> Deoxyuridine + Orthophosphate (R02102, EC 3.1.3.5). Catalysed by 5'/3'-nucleotidase: surE.
dTMP => Thymidine. dTMP + H2O <=> Thymidine + Orthophosphate (R01569, EC 3.1.3.5). Catalysed by 5'/3'-nucleotidase: surE.
dTTP => dTMP. dTTP + H2O <=> dTMP + Diphosphate (R11323, EC 3.6.1.-). Catalysed by nucleoside triphosphate pyrophosphatase: maf (H3L94_11615).
UTP => UMP. UTP + H2O <=> UMP + Diphosphate (R00662, EC 3.6.1.-). Catalysed by nucleoside triphosphate pyrophosphatase: maf.
CTP => CMP. CTP + H2O <=> CMP + Diphosphate (R00515, EC 3.6.1.-). Catalysed by nucleoside triphosphate pyrophosphatase: maf.
CMP => Cytidine. CMP + H2O <=> Cytidine + Orthophosphate (R00511, EC 3.1.3.5). Catalysed by 5'/3'-nucleotidase: surE.
CMP <=> CDP. ATP + CMP <=> ADP + CDP (R00512, EC 2.7.4.25). Catalysed by CMP/dCMP kinase: H3L94_06455.
dCMP => Deoxycytidine. dCMP + H2O <=> Deoxycytidine + Orthophosphate (R01664, EC 3.1.3.5). Catalysed by 5'/3'-nucleotidase: surE.
dCMP <=> dCDP. ATP + dCMP <=> ADP + dCDP (R01665, EC 2.7.4.25). Catalysed by CMP/dCMP kinase: H3L94_06455.
2'-Deoxy-5-hydroxymethylcytidine-5'-diphosphate => 2'-Deoxy-5-hydroxymethylcytidine-5'-triphosphate. 2'-Deoxy-5-hydroxymethylcytidine-5'-diphosphate + ATP <=> 2'-Deoxy-5-hydroxymethylcytidine-5'-triphosphate + ADP (R00139, EC 2.7.4.6). Catalysed by nucleoside-diphosphate kinase: ndk.
dCTP => dUTP. dCTP + H2O <=> dUTP + Ammonia (R02325, EC 3.5.4.13). Catalysed by dCTP deaminase: H3L94_01955.
3'-UMP => Uridine. 3'-UMP + H2O <=> Uridine + Orthophosphate (R01877, EC 3.1.3.6). Catalysed by 5'/3'-nucleotidase: surE.
3'-CMP => Cytidine. 3'-CMP + H2O <=> Cytidine + Orthophosphate (R02370, EC 3.1.3.6). Catalysed by 5'/3'-nucleotidase: surE.

This pathway is Pyrimidine metabolism - Neisseria shayeganii.
KEGG pathway nsg00240
Class: Metabolism > Nucleotide metabolism

## Modules complete in this genome
De novo pyrimidine biosynthesis, glutamine (+ PRPP) => UMP (M00051)
Pyrimidine ribonucleotide biosynthesis, UMP => UDP/UTP,CDP/CTP (M00052)
Deoxyribonucleotide biosynthesis, ADP/GDP/CDP/UDP => dATP/dGTP/dCTP/dUTP (M00053)
Pyrimidine deoxyribonucleotide biosynthesis, UDP => dTTP (M00938)
